L-homocysteine biosynthesis in Sphingomicrobium lutaoense

Class: Amino-acid biosynthesis. Proteins placed by automatic annotation (unreviewed entries).

Sub-pathway: L-homocysteine from S-adenosyl-L-homocysteine
Step 1 of 1: adenosylhomocysteinase (EC 3.13.2.1). Genes: ahcY (FHS50_000713, A0A839YYZ0)
  S-adenosyl-L-homocysteine + H2O = L-homocysteine + adenosine [RHEA:21708]
